A KEGG organism pathway
Organism: Drosophila ananassae (Eukaryotes > Animals > Insects > Diptera)
Projected from a reference pathway through KEGG orthologs, so not all of it need apply to this organism.

## Genes
E(z) (6506463): histone-lysine N-methyltransferase E(z) isoform X2 [K11430; EC 2.1.1.356]
escl (6497950): polycomb protein esc [K11462]
6506032: polycomb protein esc [K11462]
Su(z)12 (6493706): polycomb protein Su(z)12 isoform X1 [K11463]
Caf1-55 (6494219): probable histone-binding protein Caf1 isoform X1 [K10752]
Jarid2 (6507765): nascent polypeptide-associated complex subunit alpha, muscle-specific form [K11478]
calypso (6495610): ubiquitin carboxyl-terminal hydrolase calypso [K08588; EC 3.4.19.12]
sxc (6496811): UDP-N-acetylglucosamine--peptide N-acetylglucosaminyltransferase 110 kDa subunit [K09667; EC 2.4.1.255]
Hcf (6502326): host cell factor isoform X3 [K14966]
FoxK (6507201): fork head transcription factor 1 isoform X2 [K09404]
Sce (6501468): E3 ubiquitin-protein ligase RING1 [K10695; EC 2.3.2.27]
Scm (6501179): polycomb protein Scm [K11461]
Sfmbt (6498452): polycomb protein Sfmbt isoform X1 [K26269]
aurB (6496885): aurora kinase B [K11479; EC 2.7.11.1]
6493135: ubiquitin-conjugating enzyme E2-24 kDa [K06689; EC 2.3.2.23]
eff (6500909): ubiquitin-conjugating enzyme E2-17 kDa isoform X1 [K06689; EC 2.3.2.23]
RYBP (6494503): YY1-associated factor 2 [K11468]
Kdm2 (6499376): jmjC domain-containing histone demethylation protein 1 [K10276; EC 1.14.11.27]
6494001: S-phase kinase-associated protein 1 [K03094]
6495493: S-phase kinase-associated protein 1 [K03094]
SkpA (6503861): S-phase kinase-associated protein 1 [K03094]
Usp7 (6502271): ubiquitin carboxyl-terminal hydrolase 7 [K11838; EC 3.4.19.12]
l(3)73Ah (6506557): polycomb group RING finger protein 3 [K11488]
CkIIbeta2 (6495111): casein kinase II subunit beta' [K03115]
CkIIbeta (6503142): casein kinase II subunit beta isoform X4 [K03115]
wap (6503957): DDB1- and CUL4-associated factor 7 [K11805]
6505079: histone acetyltransferase p300 [K04498; EC 2.3.1.48]
Dp (6494807): transcription factor Dp [K04683]
Max (6493641): protein max [K04453]
l(3)mbt (6501486): BRD4-interacting chromatin-remodeling complex-associated protein [K24387]
6494533: WD repeat-containing protein 5 [K14963]
wds (6504881): protein will die slowly [K14963]
HDAC1 (6507711): histone deacetylase HDAC1 [K06067; EC 3.5.1.98]

Name of this pathway: Polycomb repressive complex - Drosophila ananassae
KEGG pathway dan03083
Class: Genetic Information Processing > Chromosome
